Pathway: Teichoic acid biosynthesis - Thiomicrospira sp. S5
KEGG pathway thio00552
Organism: Thiomicrospira sp. S5 (Prokaryotes > Bacteria > other Gammaproteobacteria > Thiomicrospira)
Derived from the reference map by orthology, which does not show that the pathway is active here.
Class: Metabolism > Glycan biosynthesis and metabolism

Reactions
di-trans,poly-cis-Undecaprenyl diphosphate => di-trans,poly-cis-Undecaprenyl phosphate. di-trans,poly-cis-Undecaprenyl diphosphate + H2O <=> di-trans,poly-cis-Undecaprenyl phosphate + Orthophosphate (R05627, EC 3.6.1.27). Catalysed by undecaprenyl-diphosphatase: AYJ59_03140, AYJ59_04110.
